Thrombocytopenia 12
Mus musculus, Rat Genome Database disease ontology annotations

An autosomal recessive disorder characterized by congenital thrombocytopenia apparent from infancy or early childhood. Caused by homozygous or compound heterozygous mutation in the GNE gene on chromosome 9p13.

Identifier: DOID:9005679
Synonyms: THC12; Thrombocytopenia 12 with or without myopathy
Parent terms: is a thrombocytopenia
Evidence codes: ISO sequence orthology

Genes annotated directly (1):
- Gne (glucosamine (UDP-N-acetyl)-2-epimerase/N-acetylmannosamine kinase): ISO from OMIM; ISO from ClinVar PMID:11528398
